Pathway: Pyruvate metabolism - Psychrobacter noctis
KEGG pathway pnoc00620
Organism: Psychrobacter noctis (Prokaryotes > Bacteria > other Gammaproteobacteria > Psychrobacter)
Derived from the reference map by orthology, which does not show that the pathway is active here.
Only part of this genome's gene assignments is listed here.
Class: Metabolism > Carbohydrate metabolism

Reactions
(S)-Malate <=> Fumarate. (S)-Malate <=> Fumarate + H2O (R01082, EC 4.2.1.2). Catalysed by fumarate hydratase, class II: fumC (IEE84_10025).
